Organism: Flavobacterium omnivorum. Proteins placed by automatic annotation (unreviewed entries).

Sub-pathway: 7,8-diaminononanoate from 8-amino-7-oxononanoate (SAM route)
Step 1 of 1: adenosylmethionine--8-amino-7-oxononanoate transaminase (EC 2.6.1.62). Genes: bioA (SAMN04488062_103325, A0A1G7YU82)
  (8S)-8-amino-7-oxononanoate + S-adenosyl-L-methionine = S-adenosyl-4-methylsulfanyl-2-oxobutanoate + (7R,8S)-7,8-diammoniononanoate [RHEA:16861]

Sub-pathway: biotin from 7,8-diaminononanoate
Step 1 of 2: dethiobiotin synthase (EC 6.3.3.3). Genes: bioD (SAMN04488062_103326, A0A1G7YVX5)
  (7R,8S)-7,8-diammoniononanoate + CO2 + ATP = (4R,5S)-dethiobiotin + ADP + phosphate + 3 H(+) [RHEA:15805]
Step 2 of 2: biotin synthase (EC 2.8.1.6). Genes: bioB (SAMN04488062_103319, A0A1G7YTI8)
  (4R,5S)-dethiobiotin + (sulfur carrier)-SH + 2 reduced [2Fe-2S]-[ferredoxin] + 2 S-adenosyl-L-methionine = (sulfur carrier)-H + biotin + 2 5'-deoxyadenosine + 2 L-methionine + 2 oxidized [2Fe-2S]-[ferredoxin] [RHEA:22060]

Pathway: biotin biosynthesis (cofactor biosynthesis) in Flavobacterium omnivorum.
